Organism: Chlamydomonas reinhardtii
Source: MapMan bin assignment (MapMan 3, JGI v5.5)

Postranslational modification (4):
CHLRE_01g036250v5, CHLRE_03g190050v5, CHLRE_13g592000v5, CHLRE_01g034900v5

MapMan bin: signalling > calcium;signalling > in sugar and nutrient physiology;protein
Parent bin: signalling > calcium;signalling
Child terms with annotated genes: signalling > calcium;signalling > in sugar and nutrient physiology;protein > postranslational modification (4)
